# Sulfur metabolism - Anaerotignum propionicum
KEGG pathway cpro00920
Organism: Anaerotignum propionicum (Prokaryotes > Bacteria > Clostridia > Anaerotignum)
The steps and any description are KEGG's general ones. This genome's genes are matched to them by orthology.
Class: Metabolism > Energy metabolism

Sulfur is an essential element for life and the metabolism of organic sulfur compounds plays an important role in the global sulfur cycle. Sulfur occurs in various oxidation states ranging from +6 in sulfate to -2 in sulfide (H2S). Sulfate reduction can occur in both an energy consuming assimilatory pathway and an energy producing dissimilatory pathway. The assimilatory pathway, which is found in a wide range of organisms, produces reduced sulfur compounds for the biosynthesis of S-containing amino acids and does not lead to direct excretion of sulfide. In the dissimilatory pathway, which is restricted to obligatory anaerobic bacterial and archaeal lineages, sulfate (or sulfur) is the terminal electron acceptor of the respiratory chain producing large quantities of inorganic sulfide. Both pathways start from the activation of sulfate by reaction with ATP to form adenylyl sulfate (APS). In the assimilatory pathway APS is converted to 3'-phosphoadenylyl sulfate (PAPS) and then reduced to sulfite, and sulfite is further reduced to sulfide by the assimilatory sulfite reductase. In the dissimilatory pathway APS is directly reduced to sulfite, and sulfite is further reduced to sulfide by the dissimilatory sulfite reductase. The capacity for oxidation of sulfur is quite widespread among bacteria and archaea, comprising phototrophs and chemolithoautotrophs. The SOX (sulfur-oxidation) system is a well-known sulfur oxidation pathway and is found in both photosynthetic and non-photosynthetic sulfur-oxidizing bacteria. Green sulfur bacteria and purple sulfur bacteria carry out anoxygenic photosynthesis with reduced sulfur compounds such as sulfide and elemental sulfur, as well as thiosulfate (in some species with the SOX system), as the electron donor for photoautotrophic growth. In some chemolithoautotrophic sulfur oxidizers (such as Thiobacillus denitrificans), it has been suggested that dissimilatory sulfur reduction enzymes operate in the reverse direction, forming a sulfur oxidation pathway from sulfite to APS and then to sulfate.

Cysteine biosynthesis, serine => cysteine (module M00021, complete in this genome):
(1) L-Serine => O-Acetyl-L-serine. L-Serine + Acetyl-CoA <=> O-Acetyl-L-serine + CoA (R00586, EC 2.3.1.30). Catalysed by serine O-acetyltransferase: cysE (CPRO_22460).
(2) O-Acetyl-L-serine + Hydrogen sulfide => L-Cysteine. O-Acetyl-L-serine + Hydrogen sulfide <=> L-Cysteine + Acetate (R00897, EC 2.5.1.47). Catalysed by cysteine synthase: cysK1_1 (CPRO_10150), mccA (CPRO_10200), cysK1_2 (CPRO_10320), cysK1_3 (CPRO_27670).

Further reactions:
* 3'-Phosphoadenylyl sulfate => Adenylyl sulfate. 3'-Phosphoadenylyl sulfate + H2O <=> Adenylyl sulfate + Orthophosphate (R00508, EC 3.1.3.7). Catalysed by bifunctional oligoribonuclease and PAP phosphatase NrnA: nrnA_1 (CPRO_25230).
* L-Homoserine => O-Succinyl-L-homoserine. Succinyl-CoA + L-Homoserine <=> CoA + O-Succinyl-L-homoserine (R01777, EC 2.3.1.46). Catalysed by homoserine O-succinyltransferase/O-acetyltransferase: metA (CPRO_15200).

Modules complete in this genome:
* Cysteine biosynthesis, serine => cysteine (M00021)
